Glycine cleavage in Pyrococcus furiosus DSM 3638

Genome GCF_000007305.1 (Euryarchaeota); 5 of 5 orthologous groups present.

- GcvP1, Glycine cleavage system protein P (pyridoxal-binding), N-terminal domain (COG0403; EC 1.4.4.2): PF_RS10105 (WP_011013143.1, 448 aa)
  N(6)-[(R)-lipoyl]-L-lysyl-[glycine-cleavage complex H protein] + glycine + H(+) = N(6)-[(R)-S(8)-aminomethyldihydrolipoyl]-L-lysyl-[glycine-cleavage complex H protein] + CO2
- GcvP2, Glycine cleavage system protein P (pyridoxal-binding), C-terminal domain (COG1003; EC 1.4.4.2): PF_RS10110 (WP_011013144.1, 502 aa)
  N(6)-[(R)-lipoyl]-L-lysyl-[glycine-cleavage complex H protein] + glycine + H(+) = N(6)-[(R)-S(8)-aminomethyldihydrolipoyl]-L-lysyl-[glycine-cleavage complex H protein] + CO2
- GcvT, Glycine cleavage system protein T (aminomethyltransferase) (COG0404; EC 2.1.2.10): PF_RS06705 (WP_011012487.1, 398 aa)
  N(6)-[(R)-S(8)-aminomethyldihydrolipoyl]-L-lysyl-[protein] + (6S)-5,6,7,8-tetrahydrofolate = N(6)-[(R)-dihydrolipoyl]-L-lysyl-[protein] + (6R)-5,10-methylene-5,6,7,8-tetrahydrofolate + NH4(+)
- GcvH, Glycine cleavage system protein H (lipoate-binding) (COG0509): PF_RS07485 (WP_011012639.1, 134 aa)
- Lpd, Dihydrolipoyl dehydrogenase (COG1249; EC 1.8.1.4): PF_RS06225 (WP_014835364.1, 489 aa), PF_RS10140 (WP_011013151.1, 413 aa)
  N(6)-[(R)-dihydrolipoyl]-L-lysyl-[protein] + NAD(+) = N(6)-[(R)-lipoyl]-L-lysyl-[protein] + NADH + H(+)
